Organism: Petunia axillaris
Source: MapMan bin assignment (PLAZA 5.0)

Genes assigned to this bin (1):
- Peaxi162Scf00038g02031

MapMan bin: Amino acid metabolism > degradation > lysine > piperideine-6-carboxylate dehydrogenase
Identifier: 4.2.4.2
Parent bin: Amino acid metabolism > degradation > lysine
